Organism: Rattus norvegicus (translated from human by orthology)
Evidence: text mining, prediction, high-throughput screens or automatic expansion of pathway diagrams; not curated as such by hand

Text-mined or predicted regulation:
Phosphorylation at Ser534 by Ywhag [Sparser; PMID 24360018]

Target: XP+003753523
Identifier: XP_003753523